Pathway: Nicotinate and nicotinamide metabolism - Winkia neuii subsp. anitrata
KEGG pathway wne00760
Organism: Winkia neuii subsp. anitrata (Prokaryotes > Bacteria > Actinomycetota > Winkia)
Genes are placed on KEGG's reference pathway by orthology. The organism may not use every step.
Only part of this genome's gene assignments is listed here.
Class: Metabolism > Metabolism of cofactors and vitamins

[Reactions]
Nicotinate D-ribonucleotide <=> Deamino-NAD+. ATP + Nicotinate D-ribonucleotide <=> Diphosphate + Deamino-NAD+ (R03005, EC 2.7.7.18). Catalysed by nicotinate-nucleotide adenylyltransferase: nadD (PIG85_06185).
Deamino-NAD+ => NAD+. ATP + Deamino-NAD+ + L-Glutamine + H2O <=> AMP + Diphosphate + NAD+ + L-Glutamate (R00257, EC 6.3.5.1). Catalysed by NAD+ synthase (glutamine-hydrolysing): PIG85_02580.
Succinate semialdehyde => Succinate. Succinate semialdehyde + NAD+ + H2O <=> Succinate + NADH + H+ (R00713, EC 1.2.1.16). Catalysed by succinate-semialdehyde dehydrogenase / glutarate-semialdehyde dehydrogenase: PIG85_04940, PIG85_07390.
Succinate semialdehyde => Succinate. Succinate semialdehyde + NADP+ + H2O <=> Succinate + NADPH + H+ (R00714, EC 1.2.1.16, 1.2.1.79). Catalysed by succinate-semialdehyde dehydrogenase / glutarate-semialdehyde dehydrogenase: PIG85_04940, PIG85_07390.
Nicotinate D-ribonucleotide <=> Nicotinate. Nicotinate D-ribonucleotide + Diphosphate + ADP + Orthophosphate <=> Nicotinate + 5-Phospho-alpha-D-ribose 1-diphosphate + ATP + H2O + H+ (R01724, EC 6.3.4.21). Catalysed by nicotinate phosphoribosyltransferase: PIG85_07590.
Nicotinate D-ribonucleotide => Nicotinate D-ribonucleoside. Nicotinate D-ribonucleotide + H2O <=> Nicotinate D-ribonucleoside + Orthophosphate (R03346, EC 3.1.3.5). Catalysed by 5'-nucleotidase: PIG85_01555.
Nicotinate D-ribonucleoside <=> Nicotinate. Nicotinate D-ribonucleoside + Orthophosphate <=> Nicotinate + alpha-D-Ribose 1-phosphate + H+ (R02295, EC 2.4.2.1). Catalysed by purine-nucleoside phosphorylase: deoD (PIG85_10005).
Deamino-NAD+ => Nicotinate D-ribonucleotide. Deamino-NAD+ + H2O <=> AMP + Nicotinate D-ribonucleotide (R03004, EC 3.6.1.22). Catalysed by NAD+ diphosphatase: nudC (PIG85_07555).
Nicotinamide => Nicotinate. Nicotinamide + H2O <=> Nicotinate + Ammonia (R01268, EC 3.5.1.19). Catalysed by nicotinamidase/pyrazinamidase: PIG85_02490.
NAD+ => Nicotinamide D-ribonucleotide. NAD+ + H2O <=> AMP + Nicotinamide D-ribonucleotide (R00103, EC 3.6.1.22). Catalysed by NAD+ diphosphatase: nudC.
Nicotinamide D-ribonucleotide <=> NAD+. ATP + Nicotinamide D-ribonucleotide <=> Diphosphate + NAD+ (R00137, EC 2.7.7.18). Catalysed by nicotinate-nucleotide adenylyltransferase: nadD.
NAD+ => NADP+. ATP + NAD+ <=> ADP + NADP+ (R00104, EC 2.7.1.23). Catalysed by NAD+ kinase: PIG85_04835.
Nicotinamide D-ribonucleotide => Nicotinate D-ribonucleotide. Nicotinamide D-ribonucleotide + H2O <=> Nicotinate D-ribonucleotide + Ammonia (R02322, EC 3.5.1.42). Catalysed by nicotinamide-nucleotide amidase: PIG85_06575.
Nicotinamide D-ribonucleotide => Nicotinamide-beta-riboside. Nicotinamide D-ribonucleotide + H2O <=> Nicotinamide-beta-riboside + Orthophosphate (R02323, EC 3.1.3.5). Catalysed by 5'-nucleotidase: PIG85_01555.
Nicotinamide-beta-riboside <=> Nicotinamide. Nicotinamide-beta-riboside + Orthophosphate <=> Nicotinamide + alpha-D-Ribose 1-phosphate (R02294, EC 2.4.2.1). Catalysed by purine-nucleoside phosphorylase: deoD.
